Fatty acid biosynthesis in Prosthecobacter gellanilyticus

Class: Lipid metabolism. Proteins placed by automatic annotation (unreviewed entries).

Member: enoyl-[acyl-carrier-protein] reductase (NADH) (EC 1.3.1.9); trans-2-enoyl-CoA reductase (NAD(+)) (EC 1.3.1.44). Genes: fabV (BGE01nite_35860, A0A512MC43)
  a 2,3-saturated acyl-[ACP] + NAD(+) = a (2E)-enoyl-[ACP] + NADH + H(+) [RHEA:10240]
  a 2,3-saturated acyl-CoA + NAD(+) = a (2E)-enoyl-CoA + NADH + H(+) [RHEA:18177]
Member: beta-ketoacyl-[acyl-carrier-protein] synthase III (EC 2.3.1.180). Genes: fabH_1 (BGE01nite_18270, A0A512M719)
  malonyl-[ACP] + acetyl-CoA + H(+) = 3-oxobutanoyl-[ACP] + CO2 + CoA [RHEA:12080]
Member: 3-oxoacyl-[acyl-carrier-protein] reductase (EC 1.1.1.100). Genes: BGE01nite_47420 (A0A512MGH6)
  a (3R)-hydroxyacyl-[ACP] + NADP(+) = a 3-oxoacyl-[ACP] + NADPH + H(+) [RHEA:17397]
Member: beta-ketoacyl-[acyl-carrier-protein] synthase I (EC 2.3.1.41); beta-ketoacyl-[acyl-carrier-protein] synthase II (EC 2.3.1.179). Genes: fabF (BGE01nite_13480, A0A512M5Q0)
  a fatty acyl-[ACP] + malonyl-[ACP] + H(+) = a 3-oxoacyl-[ACP] + holo-[ACP] + CO2 [RHEA:22836]
  (9Z)-hexadecenoyl-[ACP] + malonyl-[ACP] + H(+) = 3-oxo-(11Z)-octadecenoyl-[ACP] + holo-[ACP] + CO2 [RHEA:55040]
Other members. Genes: BGE01nite_09330 (A0A512M4I3), acpP (BGE01nite_14160, A0A512M5W5)
